# GLYCOSYLTRANSFERASES_GT35

Organism: Gossypium arboreum
Source: PlantGSEA

GT35 GlycosylTransferases

Genes (4):
Cotton_A_11319, Cotton_A_14707, Cotton_A_20022, Cotton_A_29497
